Organism: Kluyveromyces dobzhanskii CBS 2104. Proteins placed by automatic annotation (unreviewed entries).

Other members. Genes: KLDO_g2274 (A0A0A8L705)

Pathway: L-lysine degradation via saccharopine pathway (amino-acid degradation) in Kluyveromyces dobzhanskii CBS 2104.
